FAD biosynthesis in Pseudomonas fluvialis

Class: Cofactor biosynthesis. Proteins placed by automatic annotation (unreviewed entries).

Sub-pathway: FAD from FMN
Step 1 of 1: FAD synthase (EC 2.7.7.2); riboflavin kinase (EC 2.7.1.26). Genes: HNP49_002587 (A0A7X0BV54)
  FMN + ATP + H(+) = FAD + diphosphate [RHEA:17237]
  riboflavin + ATP = FMN + ADP + H(+) [RHEA:14357]
